Organism: Pragia fontium 24613, genome GCF_001026985.1 (Gammaproteobacteria); 4 of 5 orthologous groups of one pathway present.

- DeoD, Purine-nucleoside phosphorylase (COG0813; EC 2.4.2.1): QQ39_RS14615 (WP_047781877.1, 239 aa)
  (1) a purine D-ribonucleoside + phosphate = a purine nucleobase + alpha-D-ribose 1-phosphate. (2) a purine 2'-deoxy-D-ribonucleoside + phosphate = a purine nucleobase + 2-deoxy-alpha-D-ribose 1-phosphate
- XapA, Purine nucleoside phosphorylase (COG0005; EC 2.4.2.1): QQ39_RS07475 (WP_047780682.1, 277 aa)
  (1) a purine D-ribonucleoside + phosphate = a purine nucleobase + alpha-D-ribose 1-phosphate. (2) a purine 2'-deoxy-D-ribonucleoside + phosphate = a purine nucleobase + 2-deoxy-alpha-D-ribose 1-phosphate
- Apt, Adenine/guanine phosphoribosyltransferases (COG0503; EC 2.4.2.7): QQ39_RS06110 (WP_047780450.1, 183 aa), QQ39_RS12560 (WP_047781539.1, 152 aa)
  AMP + diphosphate = 5-phospho-alpha-D-ribose 1-diphosphate + adenine
- HptA, Hypoxanthine-guanine phosphoribosyltransferase (COG0634; EC 2.4.2.8): QQ39_RS13465 (WP_047781682.1, 178 aa)
  IMP + diphosphate = hypoxanthine + 5-phospho-alpha-D-ribose 1-diphosphate
Not found in this genome: Hpt1 (COG2236)

Pathway or system: Purine salvage.
